EMBL GEMs Bordetella petrii DSM 12804: 4 hydroxyphenylacetate catabolism
Organism: Bordetella petrii DSM 12804
6 reactions and 3 genes.
The model file names no subsystems; reactions are grouped by the subsystem or pathway that their identifiers have in BiGG, VMH, KEGG or MetaCyc, so a group may be only a fragment of its pathway.

reaction | equation | compartment | EC | gene rule | PMID
4HOXPACMOF: 4 hydroxyphenylacetate 3 monooxygenase FADH2 | FADH2 + O2 + 4-Hydroxyphenylacetate → FAD + H2O + 3-4-Dihydroxyphenylacetate | cytosol | 1.14.14.9 | WP_012247513.1 | -
DHPDO: 3 4 dihydroxyphenylacetate 2 3 dioxygenase | O2 + 3-4-Dihydroxyphenylacetate → H+ + 2-Hydroxy-5-carboxymethylmuconate-Semialdehyde | cytosol | 1.13.11.15 | - | -
CMHMI: 5 carboxymethyl 2 hydroxymuconate delta isomerase | 5-Carboxymethyl-2-hydroxymuconate → 5-Carboxy-2-oxohept-3-enedioate | cytosol | 5.3.3.10 | - | -
OPTCCL: 5 carboxy 2 oxohept 3 enedioate decarboxylation | H+ + 5-Carboxy-2-oxohept-3-enedioate → CO2 + 2-Hydroxyhepta-2-4-dienedioate | cytosol | - | WP_012250833.1 | -
2HH24DDH: 2hh24dd hydratase | H2O + 2-Hydroxyhepta-2-4-dienedioate → 4-Hydroxy-2-ketopimelate | cytosol | - | - | -
4H2KPILY: 4h2kpi Lyase | 4-Hydroxy-2-ketopimelate → Pyruvate + Succinic semialdehyde | cytosol | 4.1.2.52 | WP_012249544.1 | -

Genes: WP_012249544.1, WP_012247513.1, WP_012250833.1